Lysine biosynthesis in unclassified Christensenellaceae-Catabacteriaceae (metagenomic species pangenome msp_1094)
Subsystem of Gut microbiome atlas model msp_1094, a genome-scale metabolic model of unclassified Christensenellaceae-Catabacteriaceae (metagenomic species pangenome msp_1094). It holds 15 reactions.
The model file names no subsystems; reactions are grouped by the subsystem or pathway that their identifiers have in BiGG, VMH, KEGG or MetaCyc, so a group may be only a fragment of its pathway.

1. 2-Hydroxybutane-1,2,4-tricarboxylate 2-oxoglutarate-lyase (rxn00202), EC 2.3.3.14, 4.1.3.21
   H2O + Acetyl-CoA + 2-Oxoglutarate -> CoA + H+ + Homocitrate  (cytosol)

2. L-2-Aminoadipate:2-oxoglutarate aminotransferase (rxn01423), EC 2.6.1.39
   2-Oxoglutarate + L-2-Aminoadipate <-> L-Glutamate + 2-Oxoadipate  (cytosol)

3. Acetyl-L,L-diaminopimelate aminotransferase (rxn03086), EC 2.6.1.-
   2-Oxoglutarate + N-acetyl-LL-2,6-diaminopimelate <-> L-Glutamate + L-2-Acetamido-6-oxopimelate  (cytosol)

4. N-Succinyl-L-2,6-diaminoheptanedioate:2-ocoglytarate (rxn03087), EC 2.6.1.17
   2-Oxoglutarate + N-Succinyl-L-2,6-diaminopimelate <-> L-Glutamate + N-Succinyl-L-2-amino-6-oxopimelate  (cytosol)

5. Acetyl-CoA:L-2,3,4,5-tetrahydrodipicolinate N2-acetyltransferase (rxn03030), EC 2.3.1.89
   H2O + Acetyl-CoA + tetrahydrodipicolinate <-> CoA + L-2-Acetamido-6-oxopimelate  (cytosol)

6. N6-Acetyl-LL-2,6-diaminoheptanedioate amidohydrolase (rxn01972), EC 3.5.1.47
   H2O + N-acetyl-LL-2,6-diaminopimelate -> Acetate + LL-2,6-Diaminopimelate  (cytosol)

7. N-Succinyl-LL-2,6-diaminoheptanedioate amidohydrolase (rxn01973), EC 3.5.1.18
   H2O + N-Succinyl-L-2,6-diaminopimelate <-> Succinate + LL-2,6-Diaminopimelate  (cytosol)

8. LL-2,6-Diaminoheptanedioate 2-epimerase (rxn01974), EC 5.1.1.7
   LL-2,6-Diaminopimelate <-> meso-2,6-Diaminopimelate  (cytosol)

9. meso-2,6-Diaminoheptanedioate carboxy-lyase (rxn00313), EC 4.1.1.20
   H+ + meso-2,6-Diaminopimelate -> CO2 + L-Lysine  (cytosol)

10. meso-2,6-diaminoheptanedioate:NADP+ oxidoreductase (deaminating) (rxn01991), EC 1.4.1.16
   H2O + NADP + meso-2,6-Diaminopimelate <-> NADPH + NH3 + H+ + L-2-Amino-6-oxopimelate  (cytosol)

11. UDP-N-acetylmuramoyl-L-alanyl-D-glutamate:meso-2,6- (rxn02011), EC 6.3.2.13
   ATP + meso-2,6-Diaminopimelate + UDP-N-acetylmuramoyl-L-alanyl-D-glutamate -> ADP + Phosphate + H+ + UDP-N-acetylmuramoyl-L-alanyl-D-gamma-glutamyl-meso-2-6-diaminopimelate  (cytosol)

12. UDP-N-acetylmuramoyl-L-alanyl-D-glutamyl-meso-2,6- (rxn03164), EC 6.3.2.10, 6.3.2.15
   ATP + Ala-Ala + UDP-N-acetylmuramoyl-L-alanyl-D-gamma-glutamyl-meso-2-6-diaminopimelate -> ADP + Phosphate + H+ + UDP-N-acetylmuramoyl-L-alanyl-D-glutamyl-6-carboxy-L-lysyl-D-alanyl- D-alanine  (cytosol)

13. LL-2,6-diaminoheptanedioate:2-oxoglutarate aminotransferase (rxn07441), EC 2.6.1.83
   2-Oxoglutarate + LL-2,6-Diaminopimelate -> H2O + L-Glutamate + H+ + tetrahydrodipicolinate  (cytosol)

14. 2,3,4,5-Tetrahydrodipicolinate:NAD+ oxidoreductase (rxn02928), EC 1.3.1.26
   NAD + tetrahydrodipicolinate <-> NADH + H+ + Dihydrodipicolinate  (cytosol)

15. 2,3,4,5-Tetrahydrodipicolinate:NADP+ oxidoreductase (rxn02929), EC 1.3.1.26
   NADP + tetrahydrodipicolinate <-> NADPH + H+ + Dihydrodipicolinate  (cytosol)